Organism: Carica papaya
Source: MapMan bin assignment (PLAZA 5.0)

Subgroup 1 (1):
Cpa.g.sc485.1

Subgroup 2 (36):
Cpa.g.c35687, Cpa.g.sc113.63, Cpa.g.sc13.92, Cpa.g.sc1448.1, Cpa.g.sc155.24, Cpa.g.sc16.53, Cpa.g.sc1683.1, Cpa.g.sc18.248, Cpa.g.sc184.7, Cpa.g.sc20.128, Cpa.g.sc21.154, Cpa.g.sc223.13, Cpa.g.sc227.1, Cpa.g.sc26.74, Cpa.g.sc2820.1, Cpa.g.sc3.9, Cpa.g.sc34.181, Cpa.g.sc36.117, Cpa.g.sc36.161, Cpa.g.sc370.6, Cpa.g.sc4.169, Cpa.g.sc418.8, Cpa.g.sc46.170, Cpa.g.sc5.10, Cpa.g.sc52.91,
Cpa.g.sc53.13, Cpa.g.sc55.125, Cpa.g.sc55.90, Cpa.g.sc55.97, Cpa.g.sc6.293, Cpa.g.sc685.2, Cpa.g.sc75.108, Cpa.g.sc75.109, Cpa.g.sc83.30, Cpa.g.sc9.315, Cpa.g.sc92.88

Subgroup 3 (3):
Cpa.g.sc48.114, Cpa.g.sc5.256, Cpa.g.sc2.343

MapMan bin: Protein homeostasis > ubiquitin-proteasome system > ubiquitin-fold protein conjugation > Cullin-based ubiquitylation complexes > SKP1-CUL1-FBX (SCF) E3 ubiquitin ligase complexes > F-BOX substrate adaptor activities
Identifier: 19.2.2.8.1.4
Parent bin: Protein homeostasis > ubiquitin-proteasome system > ubiquitin-fold protein conjugation > Cullin-based ubiquitylation complexes > SKP1-CUL1-FBX (SCF) E3 ubiquitin ligase complexes
Child terms with annotated genes: Protein homeostasis > ubiquitin-proteasome system > ubiquitin-fold protein conjugation > Cullin-based ubiquitylation complexes > SKP1-CUL1-FBX (SCF) E3 ubiquitin ligase complexes > F-BOX substrate adaptor activities > substrate adaptor (EDL) (1); Protein homeostasis > ubiquitin-proteasome system > ubiquitin-fold protein conjugation > Cullin-based ubiquitylation complexes > SKP1-CUL1-FBX (SCF) E3 ubiquitin ligase complexes > F-BOX substrate adaptor activities > substrate adaptor (FBX) (36); Protein homeostasis > ubiquitin-proteasome system > ubiquitin-fold protein conjugation > Cullin-based ubiquitylation complexes > SKP1-CUL1-FBX (SCF) E3 ubiquitin ligase complexes > F-BOX substrate adaptor activities > substrate adaptor (RAE-like) (3)
